A KEGG organism pathway
Organism: Curtobacterium flaccumfaciens pv. flaccumfaciens P990 (Prokaryotes > Bacteria > Actinomycetota > Curtobacterium)
Derived from the reference map by orthology, which does not show that the pathway is active here.

[Reactions]
L-Tyrosine <=> 3-(4-Hydroxyphenyl)pyruvate. L-Tyrosine + 2-Oxoglutarate <=> 3-(4-Hydroxyphenyl)pyruvate + L-Glutamate (R00734, EC 2.6.1.1, 2.6.1.9). Catalysed by aspartate aminotransferase: GBG65_01190; histidinol-phosphate aminotransferase: GBG65_08900, GBG65_12900.
Tyramine => 4-Hydroxyphenylacetaldehyde. Tyramine + H2O + Oxygen <=> 4-Hydroxyphenylacetaldehyde + Ammonia + Hydrogen peroxide (R02382, EC 1.4.3.21). Catalysed by primary-amine oxidase: GBG65_07125.
3-Fumarylpyruvate => Pyruvate + Fumarate. 3-Fumarylpyruvate + H2O <=> Fumarate + Pyruvate (R01085, EC 3.7.1.20). Catalysed by fumarylpyruvate hydrolase: GBG65_08715.
2,4-Dihydroxyhept-2-enedioate => Succinate semialdehyde. Succinate semialdehyde + Pyruvate <=> 2,4-Dihydroxyhept-2-enedioate (R01647, EC 4.1.2.52). Catalysed by 4-hydroxy-2-oxoheptanedioate aldolase: GBG65_15925.
Succinate semialdehyde => Succinate. Succinate semialdehyde + NAD+ + H2O <=> Succinate + NADH + H+ (R00713, EC 1.2.1.16). Catalysed by succinate-semialdehyde dehydrogenase / glutarate-semialdehyde dehydrogenase: GBG65_00790, GBG65_06915, GBG65_06925.
Succinate semialdehyde => Succinate. Succinate semialdehyde + NADP+ + H2O <=> Succinate + NADPH + H+ (R00714, EC 1.2.1.16, 1.2.1.79). Catalysed by succinate-semialdehyde dehydrogenase / glutarate-semialdehyde dehydrogenase: GBG65_00790, GBG65_06915, GBG65_06925.
Dopamine => 3,4-Dihydroxyphenylacetaldehyde. Dopamine + H2O + Oxygen <=> 3,4-Dihydroxyphenylacetaldehyde + Ammonia + Hydrogen peroxide (R04300, EC 1.4.3.21). Catalysed by primary-amine oxidase: GBG65_07125.
3,4-Dihydroxyphenylethyleneglycol <=> 3,4-Dihydroxymandelaldehyde. 3,4-Dihydroxyphenylethyleneglycol + NAD+ <=> 3,4-Dihydroxymandelaldehyde + NADH + H+ (R04880, EC 1.1.1.1). Catalysed by alcohol dehydrogenase, propanol-preferring: GBG65_08445, GBG65_15480.

The pathway described above: Tyrosine metabolism - Curtobacterium flaccumfaciens pv. flaccumfaciens P990
KEGG pathway cqf00350
Class: Metabolism > Amino acid metabolism
